Valine, leucine, and isoleucine metabolism in Methylogaea oryzae JCM 16910
Subsystem of EMBL GEMs Methylogaea oryzae JCM 16910, a genome-scale metabolic model of Methylogaea oryzae JCM 16910. It holds 10 reactions and 2 genes.
The model file names no subsystems; reactions are grouped by the subsystem or pathway that their identifiers have in BiGG, VMH, KEGG or MetaCyc, so a group may be only a fragment of its pathway.

reaction | equation | compartment | EC | gene rule | PMID
ACLS: Acetolactate synthase | H+ + 2 Pyruvate => (S)-2-Acetolactate + CO2 | cytosol | 2.2.1.6 | - | -
KARA1: Ketol-acid reductoisomerase (2,3-dihydroxy-3-methylbutanoate) | (R)-2,3-Dihydroxy-3-methylbutanoate + Nicotinamide adenine dinucleotide phosphate <=> (S)-2-Acetolactate + H+ + Nicotinamide adenine dinucleotide phosphate - reduced | cytosol | 1.1.1.86 | - | -
DHAD1: Dihydroxy-acid dehydratase (2,3-dihydroxy-3-methylbutanoate) | (R)-2,3-Dihydroxy-3-methylbutanoate => 3-Methyl-2-oxobutanoate + H2O | cytosol | 4.2.1.9 | WP_054773372.1 | -
ILETA: Isoleucine transaminase | 2-Oxoglutarate + L-Isoleucine <=> (S)-3-Methyl-2-oxopentanoate + L-Glutamate | cytosol | 2.6.1.42 | - | -
LEUTA: Leucine transaminase | 2-Oxoglutarate + L-Leucine <=> 4-Methyl-2-oxopentanoate + L-Glutamate | cytosol | 2.6.1.67 | - | -
LLEUDr: L leucine dehydrogenase | H2O + L-Leucine + Nicotinamide adenine dinucleotide <=> 4-Methyl-2-oxopentanoate + H+ + Nicotinamide adenine dinucleotide - reduced + Ammonium | cytosol | 1.4.1.9 | - | -
THRD_L: L-threonine deaminase | L-Threonine => 2-Oxobutanoate + Ammonium | cytosol | 4.3.1.19 | WP_054774040.1 | -
ACHBS: 2-aceto-2-hydroxybutanoate synthase | 2-Oxobutanoate + H+ + Pyruvate => (S)-2-Aceto-2-hydroxybutanoate + CO2 | cytosol | 2.2.1.6 | - | -
KARA2: Ketol-acid reductoisomerase (2-Acetolactate) | (S)-2-Aceto-2-hydroxybutanoate + H+ + Nicotinamide adenine dinucleotide phosphate - reduced <=> (R)-2,3-Dihydroxy-3-methylpentanoate + Nicotinamide adenine dinucleotide phosphate | cytosol | 1.1.1.86 | - | -
DHAD2: Dihydroxy-acid dehydratase (2,3-dihydroxy-3-methylpentanoate) | (R)-2,3-Dihydroxy-3-methylpentanoate => (S)-3-Methyl-2-oxopentanoate + H2O | cytosol | 4.2.1.9 | WP_054773372.1 | -

Genes: WP_054773372.1, WP_054774040.1